Organism: Allium sativum
Source: MapMan bin assignment (PLAZA 5.0)

Subgroup 1 (1):
Asa1G02269

N-acetylglucosamine transferase (4):
Asa1G02201 Asa3G04386 Asa4G03094 Asa7G06639

Subgroup 3 (3):
Asa5G00758, Asa5G05174, Asa5G05162

MapMan bin: Protein modification > glycosylation > O-linked glycosylation > serine/threonine O-linked glycosylation
Identifier: 18.1.2.2
Parent bin: Protein modification > glycosylation > O-linked glycosylation
Child terms with annotated genes: Protein modification > glycosylation > O-linked glycosylation > serine/threonine O-linked glycosylation > O-fucosyltransferase (SPY) (1); Protein modification > glycosylation > O-linked glycosylation > serine/threonine O-linked glycosylation > N-acetylglucosamine transferase (SEC) (4); Protein modification > glycosylation > O-linked glycosylation > serine/threonine O-linked glycosylation > O-fucosyltransferase (OFT1) (3)
